Organism: Zostera marina
Source: MapMan bin assignment (PLAZA 5.0)

Ketopantoate hydroxymethyltransferase (1):
Zosma05g03800

Pantoate:beta-alanine ligase (1):
Zosma01g05760

MapMan bin: Coenzyme metabolism > coenzyme A biosynthesis > pantothenate biosynthesis
Identifier: 7.4.1
Parent bin: Coenzyme metabolism > coenzyme A biosynthesis
Child terms with annotated genes: Coenzyme metabolism > coenzyme A biosynthesis > pantothenate biosynthesis > ketopantoate hydroxymethyltransferase (1); Coenzyme metabolism > coenzyme A biosynthesis > pantothenate biosynthesis > pantoate:beta-alanine ligase (1)
